RNA processing > pre-RNA splicing > U2-type-intron-specific major spliceosome > U2 small nuclear ribonucleoprotein particle (snRNP) > splicing factor 3A complex > component SF3A3
Oryza sativa Japonica Group, MapMan bin assignment (MapMan store resource 541)

Identifier: 16.1.1.2.3.3
Parent bin: RNA processing > pre-RNA splicing > U2-type-intron-specific major spliceosome > U2 small nuclear ribonucleoprotein particle (snRNP) > splicing factor 3A complex

Genes assigned to this bin (1):
- LOC4333915 (splicing factor SF3a60 homolog)
